Pathway: beta-Lactam resistance - Pseudoduganella flava
KEGG pathway mfla01501
Organism: Pseudoduganella flava (Prokaryotes > Bacteria > Betaproteobacteria > Pseudoduganella)
The steps and any description are KEGG's general ones. This genome's genes are matched to them by orthology.
Class: Human Diseases > Drug resistance: antimicrobial

## Interactions and regulation (reference wiring, genes placed by orthology)
  nagZ indirectly inhibits GO485_07910 [blaI]/GO485_19050 [blaI].
  GO485_07910 [blaI]/GO485_19050 [blaI] represses expression of bla.
  bla inhibits beta-Lactam antibiotics.
  beta-Lactam antibiotics inhibits GO485_18430 [mrcA]/GO485_29735 [mrcA], mrdA, GO485_20965 [ftsI] and the complex of GO485_00470 [acrB] group (GO485_00470 [acrB], GO485_08160 [acrB], GO485_09255 [acrB], GO485_10700 [acrB], GO485_11430 [acrB], GO485_18970 [acrB], GO485_24470 [acrB]) + GO485_00475 [acrA] group (GO485_00475 [acrA], GO485_08165 [acrA], GO485_09250 [acrA], GO485_10695 [acrA], GO485_11425 [acrA], GO485_18975 [acrA], GO485_24465 [acrA]) + GO485_13270 [tolC] group (GO485_13270 [tolC], GO485_01980 [oprM], GO485_06920 [oprM], GO485_08155 [oprM], GO485_09260 [oprM], GO485_10740 [oprM], GO485_23590 [oprM]).
  beta-Lactam antibiotics indirectly activates GO485_10205 [ampG]/GO485_15350 [ampG]/GO485_22985 [ampG].
  beta-Lactam antibiotics activates GO485_19045 [blaR1]/GO485_20480 [blaR1].
  GO485_19045 [blaR1]/GO485_20480 [blaR1] inhibits GO485_07910 [blaI]/GO485_19050 [blaI].
  GO485_10205 [ampG]/GO485_15350 [ampG]/GO485_22985 [ampG] indirectly activates nagZ.

## Genes
  GO485_10205: MFS transporter [K08218]
  GO485_15350: MFS transporter [K08218]
  GO485_22985: MFS transporter [K08218]
  nagZ (GO485_02455): beta-N-acetylhexosaminidase [K01207; EC 3.2.1.52]
  GO485_19045: TonB family protein [K02172]
  GO485_20480: peptidase M56 [K02172]
  GO485_07910: BlaI/MecI/CopY family transcriptional regulator [K02171]
  GO485_19050: BlaI/MecI/CopY family transcriptional regulator [K02171]
  bla (GO485_27985): class A beta-lactamase [K17836; EC 3.5.2.6]
  GO485_00475: efflux RND transporter periplasmic adaptor subunit [K03585]
  GO485_08165: efflux RND transporter periplasmic adaptor subunit [K03585]
  GO485_09250: efflux RND transporter periplasmic adaptor subunit [K03585]
  GO485_10695: efflux RND transporter periplasmic adaptor subunit [K03585]
  GO485_11425: efflux RND transporter periplasmic adaptor subunit [K03585]
  GO485_18975: efflux RND transporter periplasmic adaptor subunit [K03585]
  GO485_24465: efflux RND transporter periplasmic adaptor subunit [K03585]
  GO485_00470: MMPL family transporter [K18138]
  GO485_08160: efflux RND transporter permease subunit [K18138]
  GO485_09255: efflux RND transporter permease subunit [K18138]
  GO485_10700: MMPL family transporter [K18138]
  GO485_11430: AcrB/AcrD/AcrF family protein [K18138]
  GO485_18970: AcrB/AcrD/AcrF family protein [K18138]
  GO485_24470: MMPL family transporter [K18138]
  GO485_01980: efflux transporter outer membrane subunit [K18139]
  GO485_06920: efflux transporter outer membrane subunit [K18139]
  GO485_08155: efflux transporter outer membrane subunit [K18139]
  GO485_09260: efflux transporter outer membrane subunit [K18139]
  GO485_10740: efflux transporter outer membrane subunit [K18139]
  GO485_23590: efflux transporter outer membrane subunit [K18139]
  GO485_13270: TolC family outer membrane protein [K12340]
  GO485_18430: PBP1A family penicillin-binding protein [K05366; EC 2.4.99.28, 3.4.16.4]
  GO485_29735: PBP1A family penicillin-binding protein [K05366; EC 2.4.99.28, 3.4.16.4]
  mrdA (GO485_20085): penicillin-binding protein 2 [K05515; EC 3.4.16.4]
  GO485_20965: penicillin-binding protein 2 [K03587; EC 3.4.16.4]
  bla (GO485_28030): subclass B3 metallo-beta-lactamase [K17837; EC 3.5.2.6]

## Modules complete in this genome
  beta-Lactam resistance, Bla system (M00627)
